Organism: Setaria viridis
Source: MapMan bin assignment (PLAZA 5.0)

Genes assigned to this bin (1):
- LOC117843813 (zeta-carotene desaturase, chloroplastic/chromoplastic)

MapMan bin: Secondary metabolism > terpenoids > carotenoid biosynthesis > carotenes > zeta-carotene desaturase (ZDS)
Identifier: 9.1.6.1.4
Parent bin: Secondary metabolism > terpenoids > carotenoid biosynthesis > carotenes
